Riboflavin biosynthesis in Sulfitobacter marinus

Class: Cofactor biosynthesis. Proteins placed by automatic annotation (unreviewed entries).

Sub-pathway: 2-hydroxy-3-oxobutyl phosphate from D-ribulose 5-phosphate
Step 1 of 1: 3,4-dihydroxy-2-butanone-4-phosphate synthase (EC 4.1.99.12). Genes: ribB (SAMN04488040_1568, A0A1I6RW08)
  D-ribulose 5-phosphate = (2S)-2-hydroxy-3-oxobutyl phosphate + formate + H(+) [RHEA:18457]

Sub-pathway: 5-amino-6-(D-ribitylamino)uracil from GTP
Step 1 of 4: GTP cyclohydrolase II (EC 3.5.4.25). Genes: ribA (SAMN04488040_2313, A0A1I6TKJ6)
  GTP + 4 H2O = 2,5-diamino-6-hydroxy-4-(5-phosphoribosylamino)-pyrimidine + formate + 2 phosphate + 3 H(+) [RHEA:23704]
Step 2 of 4: diaminohydroxyphosphoribosylaminopyrimidine deaminase (EC 3.5.4.26); 5-amino-6-(5-phosphoribosylamino)uracil reductase (EC 1.1.1.193). Genes: SAMN04488040_1562 (A0A1I6RVK1)
  2,5-diamino-6-hydroxy-4-(5-phosphoribosylamino)-pyrimidine + H2O + H(+) = 5-amino-6-(5-phospho-D-ribosylamino)uracil + NH4(+) [RHEA:21868]
  5-amino-6-(5-phospho-D-ribitylamino)uracil + NADP(+) = 5-amino-6-(5-phospho-D-ribosylamino)uracil + NADPH + H(+) [RHEA:17845]

Sub-pathway: riboflavin from 2-hydroxy-3-oxobutyl phosphate and 5-amino-6-(D-ribitylamino)uracil
Step 1 of 2: 6,7-dimethyl-8-ribityllumazine synthase (EC 2.5.1.78). Genes: ribH (SAMN04488040_1569, A0A1I6RVQ4), ribH (SAMN04488040_3031, A0A1I6V1W5)
  (2S)-2-hydroxy-3-oxobutyl phosphate + 5-amino-6-(D-ribitylamino)uracil = 6,7-dimethyl-8-(1-D-ribityl)lumazine + phosphate + 2 H2O + H(+) [RHEA:26152]
